Riboflavin/FAD biosynthesis in Porticoccaceae bacterium LTM1

Genome GCA_030252795.1 (Gammaproteobacteria); 8 of 12 orthologous groups present.

- ribA, GTP cyclohydrolase II (COG0807; EC 3.5.4.25): QP938_11765 (WIO73964.1, 195 aa), QP938_11790 (WIO73969.1, 370 aa)
  GTP + 4 H2O = 2,5-diamino-6-hydroxy-4-(5-phosphoribosylamino)-pyrimidine + formate + 2 phosphate + 3 H(+)
- ArfB, 2-amino-5-formylamino-6-ribosylaminopyrimidin-4-one 5'-monophosphate deformylase (COG1402; EC 3.5.1.102): QP938_11575 (WIO73927.1, 252 aa)
  2-amino-5-formylamino-6-(5-phospho-D-ribosylamino)pyrimidin-4(3H)-one + H2O = 2,5-diamino-6-(1-D-ribosylamino)pyrimidin-4(3H)-one 5'-phosphate + formate + H(+)
- RibD1, Diaminohydroxyphosphoribosylaminopyrimidine deaminase (COG0117; EC 3.5.4.26): QP938_11800 (WIO73971.1, 371 aa)
  2,5-diamino-6-hydroxy-4-(5-phosphoribosylamino)-pyrimidine + H2O + H(+) = 5-amino-6-(5-phospho-D-ribosylamino)uracil + NH4(+)
- RibD2, 5-amino-6-(5-phosphoribosylamino)uracil reductase (COG1985; EC 1.1.1.193): QP938_11800 (WIO73971.1, 371 aa)
  5-amino-6-(5-phospho-D-ribitylamino)uracil + NADP(+) = 5-amino-6-(5-phospho-D-ribosylamino)uracil + NADPH + H(+)
- RibB, 3,4-dihydroxy-2-butanone 4-phosphate synthase (COG0108; EC 4.1.99.12): QP938_11790 (WIO73969.1, 370 aa)
  D-ribulose 5-phosphate = (2S)-2-hydroxy-3-oxobutyl phosphate + formate + H(+)
- RibE, 6,7-dimethyl-8-ribityllumazine synthase (COG0054; EC 2.5.1.78): QP938_11785 (WIO73968.1, 156 aa)
  (2S)-2-hydroxy-3-oxobutyl phosphate + 5-amino-6-(D-ribitylamino)uracil = 6,7-dimethyl-8-(1-D-ribityl)lumazine + phosphate + 2 H2O + H(+)
- RibC, Riboflavin synthase (COG0307; EC 2.5.1.9): QP938_11795 (WIO73970.1, 204 aa)
  2 6,7-dimethyl-8-(1-D-ribityl)lumazine + H(+) = 5-amino-6-(D-ribitylamino)uracil + riboflavin
- RibF1, FAD synthase (COG0196; EC 2.7.7.2): QP938_10140 (WIO73653.1, 319 aa)
  FMN + ATP + H(+) = FAD + diphosphate
Not found in this genome: gch3 (COG2429), RibCA (COG1731), RifK (COG1339), RibL (COG0615)
